N-acetylneuraminate metabolism in Acinonyx jubatus

Class: Amino-sugar metabolism. Proteins placed by automatic annotation (unreviewed entries).

Member: N-acylneuraminate cytidylyltransferase (EC 2.7.7.43). Genes: CMAS (A0A6J1XGA4)
  an N-acylneuraminate + CTP = a CMP-N-acyl-beta-neuraminate + diphosphate [RHEA:11344]
Member: CMP-N-acetylneuraminate monooxygenase (EC 1.14.18.2). Genes: LOC106968428 (A0A6I9ZJP1)
  CMP-N-acetyl-beta-neuraminate + 2 Fe(II)-[cytochrome b5] + O2 + 2 H(+) = CMP-N-glycoloyl-beta-neuraminate + 2 Fe(III)-[cytochrome b5] + H2O [RHEA:16145]
